Glycolysis / Gluconeogenesis - Parachlamydia acanthamoebae
KEGG pathway puv00010
Organism: Parachlamydia acanthamoebae (Prokaryotes > Bacteria > Chlamydiota > Parachlamydia)
The steps and any description are KEGG's general ones. This genome's genes are matched to them by orthology.
Class: Metabolism > Carbohydrate metabolism

[Glycolysis, core module involving three-carbon compounds (module M00002, complete in this genome)]
(1) Glycerone phosphate <=> D-Glyceraldehyde 3-phosphate. D-Glyceraldehyde 3-phosphate <=> Glycerone phosphate (R01015, EC 5.3.1.1). Catalysed by triosephosphate isomerase (TIM): tpiA (PUV_09290).
(2) D-Glyceraldehyde 3-phosphate <=> 3-Phospho-D-glyceroyl phosphate. D-Glyceraldehyde 3-phosphate + Orthophosphate + NAD+ <=> 3-Phospho-D-glyceroyl phosphate + NADH + H+ (R01061, EC 1.2.1.12). Catalysed by glyceraldehyde 3-phosphate dehydrogenase (phosphorylating): gap (PUV_06120).
(3) 3-Phospho-D-glyceroyl phosphate <=> 3-Phospho-D-glycerate. ATP + 3-Phospho-D-glycerate <=> ADP + 3-Phospho-D-glyceroyl phosphate (R01512, EC 2.7.2.3). Catalysed by phosphoglycerate kinase: pgk (PUV_24700).
(4) 3-Phospho-D-glycerate <=> 2-Phospho-D-glycerate. 2-Phospho-D-glycerate <=> 3-Phospho-D-glycerate (R01518, EC 5.4.2.11). Catalysed by 2,3-bisphosphoglycerate-dependent phosphoglycerate mutase: gpmA (PUV_06950).
(5) 2-Phospho-D-glycerate <=> Phosphoenolpyruvate. 2-Phospho-D-glycerate <=> Phosphoenolpyruvate + H2O (R00658, EC 4.2.1.11). Catalysed by enolase 1/2/3: eno (PUV_24620).
(6) Phosphoenolpyruvate => Pyruvate. ATP + Pyruvate <=> ADP + Phosphoenolpyruvate (R00200, EC 2.7.1.40). Catalysed by pyruvate kinase: pyk (PUV_10340).

[Pyruvate oxidation, pyruvate => acetyl-CoA (module M00307, complete in this genome)]
(1) Pyruvate + Thiamin diphosphate => 2-(alpha-Hydroxyethyl)thiamine diphosphate. Pyruvate + Thiamin diphosphate <=> 2-(alpha-Hydroxyethyl)thiamine diphosphate + CO2 (R00014, EC 1.2.4.1). Catalysed by pyruvate dehydrogenase E1 component subunit alpha: bkdA (PUV_02590), pdhA (PUV_19970); pyruvate dehydrogenase E1 component subunit beta: bkdB-B (PUV_02580), pdhB (PUV_19960).
(2) 2-(alpha-Hydroxyethyl)thiamine diphosphate + Enzyme N6-(lipoyl)lysine <=> [Dihydrolipoyllysine-residue acetyltransferase] S-acetyldihydrolipoyllysine + Thiamin diphosphate (R03270, EC 1.2.4.1). Catalysed by pyruvate dehydrogenase E1 component subunit alpha: bkdA, pdhA; pyruvate dehydrogenase E1 component subunit beta: bkdB-B, pdhB.
(3) [Dihydrolipoyllysine-residue acetyltransferase] S-acetyldihydrolipoyllysine <=> Acetyl-CoA + Enzyme N6-(dihydrolipoyl)lysine. Acetyl-CoA + Enzyme N6-(dihydrolipoyl)lysine <=> CoA + [Dihydrolipoyllysine-residue acetyltransferase] S-acetyldihydrolipoyllysine (R02569, EC 2.3.1.12). Catalysed by pyruvate dehydrogenase E2 component (dihydrolipoyllysine-residue acetyltransferase): bkdB-A (PUV_02570), pdhC (PUV_19950).
Alternative to steps 1-3: Pyruvate => Acetyl-CoA. Pyruvate + CoA + NAD+ <=> Acetyl-CoA + CO2 + NADH + H+ (R00209, EC 1.2.1.104). Catalysed by pyruvate dehydrogenase E1 component subunit alpha: bkdA, pdhA; pyruvate dehydrogenase E1 component subunit beta: bkdB-B, pdhB; dihydrolipoyl dehydrogenase: lpdA (PUV_26040), DLD (PUV_12320); pyruvate dehydrogenase E2 component (dihydrolipoyllysine-residue acetyltransferase): bkdB-A, pdhC.
(4) Enzyme N6-(dihydrolipoyl)lysine <=> Enzyme N6-(lipoyl)lysine. Enzyme N6-(dihydrolipoyl)lysine + NAD+ <=> Enzyme N6-(lipoyl)lysine + NADH + H+ (R07618, EC 1.8.1.4). Catalysed by dihydrolipoyl dehydrogenase: lpdA, DLD.

[Glycolysis (Embden-Meyerhof pathway), glucose => pyruvate (module M00001, partly present)]
(1) alpha-D-Glucose => alpha-D-Glucose 6-phosphate. ATP + alpha-D-Glucose <=> ADP + alpha-D-Glucose 6-phosphate (R01786, EC 2.7.1.2). Catalysed by glucokinase: PUV_14730.
(2) alpha-D-Glucose 6-phosphate <=> D-Fructose 6-phosphate (R13199, EC 5.3.1.9). Catalysed by glucose-6-phosphate isomerase: pgi (PUV_08980).
(3) D-Fructose 6-phosphate => D-Fructose 1,6-bisphosphate. Reaction R00756 or R05805. No gene is listed for this step.
(4) D-Fructose 1,6-bisphosphate <=> Glycerone phosphate + D-Glyceraldehyde 3-phosphate (R01068, EC 4.1.2.13). Catalysed by fructose-bisphosphate aldolase, class I: fbaB (PUV_25940).
(5) Glycerone phosphate <=> D-Glyceraldehyde 3-phosphate. Reaction R01015 (tpiA), as in step 1 of module M00002.
(6) D-Glyceraldehyde 3-phosphate <=> 3-Phospho-D-glyceroyl phosphate. Reaction R01061 (gap), as in step 2 of module M00002.
(7) 3-Phospho-D-glyceroyl phosphate <=> 3-Phospho-D-glycerate. Reaction R01512 (pgk), as in step 3 of module M00002.
(8) 3-Phospho-D-glycerate <=> 2-Phospho-D-glycerate. Reaction R01518 (gpmA), as in step 4 of module M00002.
(9) 2-Phospho-D-glycerate <=> Phosphoenolpyruvate. Reaction R00658 (eno), as in step 5 of module M00002.
(10) Phosphoenolpyruvate => Pyruvate. Reaction R00200 (pyk), as in step 6 of module M00002.

[Gluconeogenesis, oxaloacetate => fructose-6P (module M00003, partly present)]
(1) Oxaloacetate => Phosphoenolpyruvate. GTP + Oxaloacetate <=> GDP + Phosphoenolpyruvate + CO2 (R00431, EC 4.1.1.32). Catalysed by phosphoenolpyruvate carboxykinase (GTP): pckG (PUV_10590). Alternatively: ITP + Oxaloacetate <=> IDP + Phosphoenolpyruvate + CO2 (R00726, EC 4.1.1.32). Catalysed by phosphoenolpyruvate carboxykinase (GTP): pckG.
(2) Phosphoenolpyruvate <=> 2-Phospho-D-glycerate. Reaction R00658 (eno), as in step 5 of module M00002.
(3) 2-Phospho-D-glycerate <=> 3-Phospho-D-glycerate. Reaction R01518 (gpmA), as in step 4 of module M00002.
(4) 3-Phospho-D-glycerate <=> 3-Phospho-D-glyceroyl phosphate. Reaction R01512 (pgk), as in step 3 of module M00002.
(5) 3-Phospho-D-glyceroyl phosphate <=> D-Glyceraldehyde 3-phosphate. Reaction R01061 (gap), as in step 2 of module M00002.
(6) D-Glyceraldehyde 3-phosphate <=> Glycerone phosphate. Reaction R01015 (tpiA), as in step 1 of module M00002.
(7) Glycerone phosphate + D-Glyceraldehyde 3-phosphate <=> D-Fructose 1,6-bisphosphate. Reaction R01068 (fbaB), as in step 4 of module M00001.
(8) D-Fructose 1,6-bisphosphate => D-Fructose 6-phosphate. Reaction R00762. No gene is listed for this step.

[Further reactions]
beta-D-Glucose => beta-D-Glucose 6-phosphate. ATP + beta-D-Glucose <=> ADP + beta-D-Glucose 6-phosphate (R01600, EC 2.7.1.2). Catalysed by glucokinase: PUV_14730.
alpha-D-Glucose 6-phosphate <=> beta-D-Glucose 6-phosphate (R02739, EC 5.3.1.9). Catalysed by glucose-6-phosphate isomerase: pgi.
alpha-D-Glucose 6-phosphate <=> beta-D-Fructose 6-phosphate (R02740, EC 5.3.1.9). Catalysed by glucose-6-phosphate isomerase: pgi.
D-Fructose 6-phosphate <=> D-Fructose 1,6-bisphosphate. Diphosphate + D-Fructose 6-phosphate <=> Orthophosphate + D-Fructose 1,6-bisphosphate (R00764, EC 2.7.1.90). Catalysed by diphosphate-dependent phosphofructokinase: pFP-BETA (PUV_13700).
Pyruvate <=> Phosphoenolpyruvate. ATP + Pyruvate + H2O <=> AMP + Phosphoenolpyruvate + Orthophosphate (R00199, EC 2.7.9.2). Catalysed by pyruvate, water dikinase: PUV_12190.
Pyruvate <=> Phosphoenolpyruvate. ATP + Pyruvate + Orthophosphate <=> AMP + Phosphoenolpyruvate + Diphosphate (R00206, EC 2.7.9.1). Catalysed by pyruvate, orthophosphate dikinase: ppdK (PUV_06580).
Acetate => Acetyl-CoA. ATP + Acetate + CoA <=> AMP + Diphosphate + Acetyl-CoA (R00235, EC 6.2.1.1). Catalysed by acetyl-CoA synthetase: acsA (PUV_14580).
Ethanol <=> Acetaldehyde. Ethanol + NADP+ <=> Acetaldehyde + NADPH + H+ (R00746, EC 1.1.1.2). Catalysed by alcohol dehydrogenase (NADP+): yahK-B (PUV_20980), yahK-A (PUV_17810).
Ethanol <=> Acetaldehyde. Ethanol + NAD+ <=> Acetaldehyde + NADH + H+ (R00754, EC 1.1.1.1). Catalysed by alcohol dehydrogenase, propanol-preferring: adhA (PUV_02790).

[Modules complete in this genome]
Glycolysis, core module involving three-carbon compounds (M00002)
Pyruvate oxidation, pyruvate => acetyl-CoA (M00307)
